Organism: Ornatilinea apprima. Proteins placed by automatic annotation (unreviewed entries).

Sub-pathway: FMN from riboflavin (ATP route)
Step 1 of 1: riboflavin kinase (EC 2.7.1.26); FAD synthase (EC 2.7.7.2). Genes: ADN00_02680 (A0A0P6XVU5)
  riboflavin + ATP = FMN + ADP + H(+) [RHEA:14357]
  FMN + ATP + H(+) = FAD + diphosphate [RHEA:17237]

Pathway: FMN biosynthesis (cofactor biosynthesis) in Ornatilinea apprima.
